Protein biosynthesis > organelle machinery > translation initiation > methionyl-tRNA formyltransferase
Marchantia polymorpha, MapMan bin assignment (PLAZA 5.0)

Identifier: 17.7.3.1
Parent bin: Protein biosynthesis > organelle machinery > translation initiation

Genes assigned to this bin (2):
- Mapoly0147s0006
- Mapoly0147s0008
